C5-Branched dibasic acid metabolism - Nostoc flagelliforme
KEGG pathway nfl00660
Organism: Nostoc flagelliforme (Prokaryotes > Bacteria > Cyanobacteriota > Nostoc)
Genes are placed on KEGG's reference pathway by orthology. The organism may not use every step.
Class: Metabolism > Carbohydrate metabolism

Isoleucine biosynthesis, pyruvate => 2-oxobutanoate (module M00535, partly present):
1. Pyruvate => (R)-2-Methylmalate. Reaction R07399. No gene is listed for this step.
2. (R)-2-Methylmalate <=> 2-Methylmaleate. (R)-2-Methylmalate <=> 2-Methylmaleate + H2O (R03896, EC 4.2.1.35). Catalysed by 3-isopropylmalate/(R)-2-methylmalate dehydratase large subunit: COO91_02954; 3-isopropylmalate/(R)-2-methylmalate dehydratase small subunit: COO91_02953.
3. 2-Methylmaleate <=> D-erythro-3-Methylmalate. 2-Methylmaleate + H2O <=> D-erythro-3-Methylmalate (R03898, EC 4.2.1.35). Catalysed by 3-isopropylmalate/(R)-2-methylmalate dehydratase large subunit: COO91_02954; 3-isopropylmalate/(R)-2-methylmalate dehydratase small subunit: COO91_02953.
4. D-erythro-3-Methylmalate <=> 2-Oxobutanoate. 2-Oxobutanoate + CO2 + NADH + H+ <=> D-erythro-3-Methylmalate + NAD+ (R00994, EC 1.1.1.85). Catalysed by 3-isopropylmalate dehydrogenase: COO91_04713.

Further reactions:
  Pyruvate => (S)-2-Acetolactate. (S)-2-Acetolactate + CO2 <=> 2 Pyruvate (R00226, EC 2.2.1.6). Catalysed by acetolactate synthase I/II/III large subunit: COO91_03172, COO91_07012; acetolactate synthase I/III small subunit: COO91_02511.
  Itaconate <=> Itaconyl-CoA. ATP + Itaconate + CoA <=> ADP + Orthophosphate + Itaconyl-CoA (R02404, EC 6.2.1.5). Catalysed by succinyl-CoA synthetase alpha subunit: COO91_00502; succinyl-CoA synthetase beta subunit: COO91_00503.
